Ribosome - Mycolicibacterium fallax
KEGG pathway mfx03010
Organism: Mycolicibacterium fallax (Prokaryotes > Bacteria > Actinomycetota > Mycolicibacterium)
Projected from a reference pathway through KEGG orthologs, so not all of it need apply to this organism.
Class: Genetic Information Processing > Translation

Genes:
rpsA (MFAL_08040): 30S ribosomal protein S1 [K02945]
rpsB (MFAL_02800): 30S ribosomal protein S2 [K02967]
rpsC (MFAL_21200): 30S ribosomal protein S3 [K02982]
rpsD (MFAL_20690): 30S ribosomal protein S4 [K02986]
MFAL_20950: hypothetical protein [K02988]
rpsF (MFAL_26990): 30S ribosomal protein S6 [K02990]
rpsG (MFAL_21470): 30S ribosomal protein S7 [K02992]
rpsH (MFAL_20980): 30S ribosomal protein S8 [K02994]
rpsI (MFAL_20410): 30S ribosomal protein S9 [K02996]
rpsJ (MFAL_21270): 30S ribosomal protein S10 [K02946]
rpsK (MFAL_20700): 30S ribosomal protein S11 [K02948]
rpsL (MFAL_21480): 30S ribosomal protein S12 [K02950]
rpsM (MFAL_20710): 30S ribosomal protein S13 [K02952]
rpsZ (MFAL_20990): 30S ribosomal protein S14 type Z [K02954]
rpsO (MFAL_03610): 30S ribosomal protein S15 [K02956]
rpsP (MFAL_02600): 30S ribosomal protein S16 [K02959]
rpsQ (MFAL_21170): 30S ribosomal protein S17 [K02961]
MFAL_21050: hypothetical protein [K02963]
rpsR2 (MFAL_26970): 30S ribosomal protein S18 2 [K02963]
rpsS (MFAL_21220): 30S ribosomal protein S19 [K02965]
rpsT (MFAL_14680): 30S ribosomal protein S20 [K02968]
rplA (MFAL_21690): 50S ribosomal protein L1 [K02863]
rplB (MFAL_21230): 50S ribosomal protein L2 [K02886]
rplC (MFAL_21260): 50S ribosomal protein L3 [K02906]
rplD (MFAL_21250): 50S ribosomal protein L4 [K02926]
rplE (MFAL_21000): 50S ribosomal protein L5 [K02931]
rplF (MFAL_20970): 50S ribosomal protein L6 [K02933]
rplL (MFAL_21620): 50S ribosomal protein L7/L12 [K02935]
rplI (MFAL_26960): 50S ribosomal protein L9 [K02939]
rplJ (MFAL_21630): 50S ribosomal protein L10 [K02864]
rplK (MFAL_21700): 50S ribosomal protein L11 [K02867]
MFAL_18470: hypothetical protein [K02869]
rplM (MFAL_20420): 50S ribosomal protein L13 [K02871]
rplN (MFAL_21020): 50S ribosomal protein L14 [K02874]
rplO (MFAL_20930): 50S ribosomal protein L15 [K02876]
rplP (MFAL_21190): 50S ribosomal protein L16 [K02878]
MFAL_20670: hypothetical protein [K02879]
rplR (MFAL_20960): 50S ribosomal protein L18 [K02881]
rplS (MFAL_02650): 50S ribosomal protein L19 [K02884]
rplT (MFAL_10670): 50S ribosomal protein L20 [K02887]
rplU (MFAL_14880): 50S ribosomal protein L21 [K02888]
rplV (MFAL_21210): 50S ribosomal protein L22 [K02890]
rplW (MFAL_21240): 50S ribosomal protein L23 [K02892]
rplX (MFAL_21010): 50S ribosomal protein L24 [K02895]
rplY (MFAL_37220): 50S ribosomal protein L25 [K02897]
rpmA (MFAL_14870): 50S ribosomal protein L27 [K02899]
rpmB (MFAL_02280): 50S ribosomal protein L28 [K02902]
rpmB2 (MFAL_21070): 50S ribosomal protein L28-2 [K02902]
rpmC (MFAL_21180): 50S ribosomal protein L29 [K02904]
rpmD (MFAL_20940): 50S ribosomal protein L30 [K02907]
rpmE_1 (MFAL_00200): 50S ribosomal protein L31 [K02909]
rpmE_2 (MFAL_40250): 50S ribosomal protein L31 [K02909]
rpmF (MFAL_36730): 50S ribosomal protein L32 [K02911]
rpmG (MFAL_21060): 50S ribosomal protein L33 [K02913]
rpmG2 (MFAL_21760): 50S ribosomal protein L33 2 [K02913]
rpmH (MFAL_27350): 50S ribosomal protein L34 [K02914]
rpmI (MFAL_10680): 50S ribosomal protein L35 [K02916]
MFAL_r00010: 16S ribosomal RNA [K01977]
MFAL_r00060: 16S ribosomal RNA [K01977]
MFAL_r00020: 23S ribosomal RNA [K01980]
MFAL_r00050: 23S ribosomal RNA [K01980]
MFAL_r00030: 5S ribosomal RNA [K01985]
MFAL_r00040: 5S ribosomal RNA [K01985]
